Siroheme biosynthesis in Marinobacter orientalis

Class: Porphyrin-containing compound metabolism. Proteins placed by automatic annotation (unreviewed entries).

Other members. Genes: cobA (HIU99_00845, A0A7Y0NIL3), cobA (HIU99_08895, A0A7Y0WSE4)
